# Protein biosynthesis > mRNA quality control > NMD Nonsense-Mediated Decay > eRF1-eRF3 aberrant mRNA detection complex > component eRF1

Organism: Zea mays
Source: MapMan bin assignment (PLAZA 5.0)

Genes assigned to this bin (3):
- LOC100272775 (eukaryotic peptide chain release factor subunit pseudogene)
- LOC100281195 (eukaryotic peptide chain release factor subunit 1-1)
- LOC100285172 (eukaryotic peptide chain release factor subunit 1-1)

Identifier: 17.3.2.1.1
Parent bin: Protein biosynthesis > mRNA quality control > NMD Nonsense-Mediated Decay > eRF1-eRF3 aberrant mRNA detection complex
